# Oxidative phosphorylation - Leptospira cinconiae
KEGG pathway lcin00190
Organism: Leptospira cinconiae (Prokaryotes > Bacteria > Spirochaetota > Leptospira)
Projected from a reference pathway through KEGG orthologs, so not all of it need apply to this organism.
Only part of this genome's gene assignments is listed here.
Class: Metabolism > Energy metabolism

[Reactions]
  Ubiquinone + NADH + H+ => Ubiquinol + NAD+. Ubiquinone + NADH + H+ + 4 H+ <=> Ubiquinol + NAD+ + 4 H+ (R11945, EC 7.1.1.2). Catalysed by NADH-quinone oxidoreductase subunit B: AB3N61_12905; NADH-quinone oxidoreductase subunit E: nuoE (AB3N61_12890); NADH-quinone oxidoreductase subunit F: nuoF (AB3N61_12885); NADH-quinone oxidoreductase subunit H: nuoH (AB3N61_12880); NADH-quinone oxidoreductase subunit K: nuoK (AB3N61_12870); NADH-quinone oxidoreductase subunit L: nuoL (AB3N61_12865).

[Other genes on the map]
  ccoN (AB3N61_07135): cytochrome c oxidase cbb3-type subunit I [K00404; EC 7.1.1.9]
  ccoO (AB3N61_07130): cytochrome c oxidase cbb3-type subunit II [K00405]
  ppk1 (AB3N61_14315): polyphosphate kinase [K00937; EC 2.7.4.1]
  atpB (AB3N61_04810): F-type H+-transporting ATPase subunit a [K02108]
  atpE (AB3N61_04815): F-type H+-transporting ATPase subunit c [K02110]
  atpA (AB3N61_04830): F-type H+/Na+-transporting ATPase subunit alpha [K02111; EC 7.1.2.2, 7.2.2.1]
  atpD (AB3N61_04840): F-type H+/Na+-transporting ATPase subunit beta [K02112; EC 7.1.2.2, 7.2.2.1]
  atpH (AB3N61_04825): F-type H+-transporting ATPase subunit delta [K02113]
  atpC (AB3N61_04845): F-type H+-transporting ATPase subunit epsilon [K02114]
  atpG (AB3N61_04835): F-type H+-transporting ATPase subunit gamma [K02115]
  cyoE (AB3N61_16125): heme o synthase [K02257; EC 2.5.1.141]
  ctaD (AB3N61_16100): cytochrome c oxidase subunit I [K02274; EC 7.1.1.9]
  coxB (AB3N61_16105): cytochrome c oxidase subunit II [K02275; EC 7.1.1.9]

[Modules complete in this genome]
  NADH:quinone oxidoreductase, prokaryotes (M00144)
  Cytochrome c oxidase, prokaryotes (M00155)
  F-type ATPase, prokaryotes and chloroplasts (M00157)
